Pathway: Cyanoamino acid metabolism - Leuconostoc gasicomitatum
KEGG pathway lgs00460
Organism: Leuconostoc gasicomitatum (Prokaryotes > Bacteria > Bacilli > Leuconostoc)
Projected from a reference pathway through KEGG orthologs, so not all of it need apply to this organism.
Class: Metabolism > Metabolism of other amino acids

[Reactions]
* L-Asparagine => L-Aspartate. L-Asparagine + H2O <=> L-Aspartate + Ammonia (R00485, EC 3.5.1.1). Catalysed by L-asparaginase: asnB (LEGAS_1095).
* Glycine <=> L-Serine. 5,10-Methylenetetrahydrofolate + Glycine + H2O <=> Tetrahydrofolate + L-Serine (R00945, EC 2.1.2.1). Catalysed by glycine hydroxymethyltransferase: glyA (LEGAS_1090).
